Sucrose metabolism in Vibrio scophthalmi

Class: Glycan biosynthesis. Proteins placed by automatic annotation (unreviewed entries).

Other members. Genes: sacA (VSVS05_03663, A0A1C7FFB6)
